Riboflavin biosynthesis in Flavobacterium faecale

Class: Cofactor biosynthesis. Proteins placed by automatic annotation (unreviewed entries).

Sub-pathway: 2-hydroxy-3-oxobutyl phosphate from D-ribulose 5-phosphate
Step 1 of 1: 3,4-dihydroxy-2-butanone-4-phosphate synthase (EC 4.1.99.12). Genes: ribB (FFWV33_09020, A0A2S1LD88), ribB (FFWV33_16370, A0A2S1LH00)
  D-ribulose 5-phosphate = (2S)-2-hydroxy-3-oxobutyl phosphate + formate + H(+) [RHEA:18457]

Sub-pathway: 5-amino-6-(D-ribitylamino)uracil from GTP
Step 2 of 4: diaminohydroxyphosphoribosylaminopyrimidine deaminase (EC 3.5.4.26); 5-amino-6-(5-phosphoribosylamino)uracil reductase (EC 1.1.1.193). Genes: FFWV33_19215 (A0A2S1LIA6)
  2,5-diamino-6-hydroxy-4-(5-phosphoribosylamino)-pyrimidine + H2O + H(+) = 5-amino-6-(5-phospho-D-ribosylamino)uracil + NH4(+) [RHEA:21868]
  5-amino-6-(5-phospho-D-ribitylamino)uracil + NADP(+) = 5-amino-6-(5-phospho-D-ribosylamino)uracil + NADPH + H(+) [RHEA:17845]

Sub-pathway: riboflavin from 2-hydroxy-3-oxobutyl phosphate and 5-amino-6-(D-ribitylamino)uracil
Step 1 of 2: 6,7-dimethyl-8-ribityllumazine synthase (EC 2.5.1.78). Genes: ribH (FFWV33_08535, A0A2S1LCW8)
  (2S)-2-hydroxy-3-oxobutyl phosphate + 5-amino-6-(D-ribitylamino)uracil = 6,7-dimethyl-8-(1-D-ribityl)lumazine + phosphate + 2 H2O + H(+) [RHEA:26152]
